Organism: Crocosphaera chwakensis CCY0110. Proteins placed by automatic annotation (unreviewed entries).

Sub-pathway: D-glyceraldehyde 3-phosphate and acetaldehyde from 2-deoxy-alpha-D-ribose 1-phosphate
Step 2 of 2: deoxyribose-phosphate aldolase (EC 4.1.2.4). Genes: deoC (CY0110_19727, A3IJS7)
  2-deoxy-D-ribose 5-phosphate = D-glyceraldehyde 3-phosphate + acetaldehyde [RHEA:12821]

Pathway: 2-deoxy-D-ribose 1-phosphate degradation (carbohydrate degradation) in Crocosphaera chwakensis CCY0110.
